(R)-pantothenate biosynthesis in Aquabacterium commune

Class: Cofactor biosynthesis. Proteins placed by automatic annotation (unreviewed entries).

Sub-pathway: (R)-pantoate from 3-methyl-2-oxobutanoate
Step 1 of 2: 3-methyl-2-oxobutanoate hydroxymethyltransferase (EC 2.1.2.11). Genes: panB (EV672_104205, A0A4R6RCM1)
  (6R)-5,10-methylene-5,6,7,8-tetrahydrofolate + 3-methyl-2-oxobutanoate + H2O = 2-dehydropantoate + (6S)-5,6,7,8-tetrahydrofolate [RHEA:11824]

Sub-pathway: beta-alanine from L-aspartate
Step 1 of 1: aspartate 1-decarboxylase (EC 4.1.1.11). Genes: panD (EV672_10815, A0A4R6R5N4)
  L-aspartate + H(+) = beta-alanine + CO2 [RHEA:19497]

Sub-pathway: (R)-pantothenate from (R)-pantoate and beta-alanine
Step 1 of 1: pantoate--beta-alanine ligase (AMP-forming) (EC 6.3.2.1). Genes: panC (EV672_104206, A0A4R6RCR2)
  (R)-pantoate + beta-alanine + ATP = (R)-pantothenate + AMP + diphosphate + H(+) [RHEA:10912]
